ABC transporters - Castanea sativa (European chestnut)
KEGG pathway csaa02010
Organism: Castanea sativa (European chestnut) (Eukaryotes > Plants > Eudicots > Beech family)
Projected from a reference pathway through KEGG orthologs, so not all of it need apply to this organism.
Only part of this genome's gene assignments is listed here.
Class: Environmental Information Processing > Membrane transport

The ATP-binding cassette (ABC) transporters form one of the largest known protein families, and are widespread in bacteria, archaea, and eukaryotes. They couple ATP hydrolysis to active transport of a wide variety of substrates such as ions, sugars, lipids, sterols, peptides, proteins, and drugs. The structure of a prokaryotic ABC transporter usually consists of three components; typically two integral membrane proteins each having six transmembrane segments, two peripheral proteins that bind and hydrolyze ATP, and a periplasmic (or lipoprotein) substrate-binding protein. Many of the genes for the three components form operons as in fact observed in many bacterial and archaeal genomes. On the other hand, in a typical eukaryotic ABC transporter, the membrane spanning protein and the ATP-binding protein are fused, forming a multi-domain protein with the membrane-spanning domain (MSD) and the nucleotide-binding domain (NBD).

## Genes
* 142610167: ATP-binding cassette, subfamily A (ABC1), member 3 [K05643]
* 142619914: ATP-binding cassette, subfamily B (MDR/TAP), member 10 [K05657]
* 142613372: ABC transporter B family member 21-like [K05658; EC 7.6.2.2]
* 142624728: ABC transporter B family member 11-like [K05658; EC 7.6.2.2]
* 142639023: ABC transporter B family member 20 [K05658; EC 7.6.2.2]
* 142607900: ATP-binding cassette, subfamily B (MDR/TAP), member 7 [K05662]
* 142635959: ATP-binding cassette, subfamily C (CFTR/MRP), member 10 [K05674]
* 142610328: ABC transporter G family member 22 isoform X1 [K05681]
* 142611848: LOW QUALITY PROTEIN: ABC transporter G family member 14 [K05681]
* 142630201: ABC transporter G family member 11 [K05681]
* 142631554: ABC transporter G family member 5 [K05681]
* 142638481: ABC transporter G family member 10-like [K05681]
* 142638754: LOW QUALITY PROTEIN: ABC transporter G family member 26 [K05681]
* 142639570: ABC transporter G family member 9 [K05681]
* 142641469: ABC transporter G family member 6-like [K05681]
* 142642922: ABC transporter G family member 1-like [K05681]
* 142606900: pleiotropic drug resistance protein 2-like [K08711]
* 142607773: ABC transporter G family member 31-like [K08711]
* 142608593: pleiotropic drug resistance protein 2-like isoform X1 [K08711]
* 142609845: pleiotropic drug resistance protein 2-like [K08711]
* 142612700: pleiotropic drug resistance protein 1-like [K08711]
* 142633891: pleiotropic drug resistance protein 1-like [K08711]
* 142634445: pleiotropic drug resistance protein 1-like [K08711]
* 142634447: pleiotropic drug resistance protein 1-like [K08711]
* 142641058: pleiotropic drug resistance protein 1-like [K08711]
* 142624143: ATP-binding cassette, subfamily D (ALD), peroxisomal ABC transporter [K25819; EC 7.6.2.4]
